Pathway: Cadherin signaling - Gigantopelta aegis (peltospirid snail)
KEGG pathway gae04519
Organism: Gigantopelta aegis (peltospirid snail) (Eukaryotes > Animals > other Protostomes > Mollusks)
Genes are placed on KEGG's reference pathway by orthology. The organism may not use every step.

Interactions and regulation (reference wiring, genes placed by orthology):
- The complex of 121380506 [NCKAP1] + 121374966 [CYFIP] activates 121383444 [ARPC5] group (121383444 [ARPC5], 121368060 [ARPC4], 121391613 [ARPC3], 121378550 [ARPC1A_B], 121391170 [ARPC1A_B], 121387384 [ACTR3], 121371250 [ACTR2], 121380616 [ARPC2]).
- 121383444 [ARPC5] group activates 121373886 [ACTB_G1] group (121373886 [ACTB_G1], 121374108 [ACTB_G1], 121374109 [ACTB_G1], 121374110 [ACTB_G1], 121374111 [ACTB_G1], 121374286 [ACTB_G1], 121376475 [ACTB_G1], 121376515 [ACTB_G1], 121378579 [ACTB_G1], 121378761 [ACTB_G1], 121384432 [ACTB_G1]).
- 121367622 [WNT16] group (121367622 [WNT16], 121382453 [WNT4], 121390510 [WNT4], 121387040 [WNT1], 121368068 [WNT2], 121391184 [WNT5], 121387828 [WNT6], 121367961 [WNT7], 121379744 [WNT8], 121387767 [WNT10], 121374041 [WNT11], 121387091 [WNT9]) activates the complex of 121373809 [LRP5_6]/121381929 [LRP5_6]/121389163 [LRP5_6] + 121370806 [FZD9_10] group (121370806 [FZD9_10], 121387322 [FZD5_8], 121387062 [FZD1_7], 121370506 [FZD4]).
- The complex of 121373809 [LRP5_6]/121381929 [LRP5_6]/121389163 [LRP5_6] + 121370806 [FZD9_10] group activates 121390335 [DVL].
- 121390335 [DVL] inhibits the complex of 121385789 [GSK3B] + 121378637 [AXIN1] + 121373432 [APC].
- 121368843 [CDH23] group (121368843 [CDH23], 121368846 [CDH23], 121379486 [CDH23], 121379735 [CDH23], 121380721 [CDH23]) dissociates from 121381075 [CTNND2] and 121381587 [CTNNB1]/121387430 [CTNNB1].
- 121381075 [CTNND2] activates 121383461 [VAV].
- 121381075 [CTNND2] inhibits 121368415 [RHOA] group (121368415 [RHOA], 121369404 [RHOA], 121369405 [RHOA], 121372553 [RHOA], 121380761 [RHOA], 121380762 [RHOA]).
- 121383461 [VAV] activates 121369732 [CDC42] group (121369732 [CDC42], 121371137 [CDC42], 121371982 [CDC42], 121372281 [CDC42], 121390157 [CDC42], 121390677 [CDC42]) and 121372280 [RAC1] group (121372280 [RAC1], 121374565 [RAC1], 121384315 [RAC1], 121390209 [RAC1], 121392061 [RAC1], 121380182 [RAC3]).
- 121368415 [RHOA] group activates 121376137 [ROCK1].
- 121376137 [ROCK1] indirectly activates 121379525 [IKBKA].
- 121379525 [IKBKA] activates 121371883 [NFKBIA]/121381071 [NFKBIA] by phosphorylation.
- 121371883 [NFKBIA]/121381071 [NFKBIA] dissociates from the complex of 121378614 [NFKB1] + 121371239 [RELA].
- 121381587 [CTNNB1]/121387430 [CTNNB1] indirectly activates 121381587 [CTNNB1]/121387430 [CTNNB1].
- 121381587 [CTNNB1]/121387430 [CTNNB1] dissociates from 121384647 [CTNNA].
- 121381587 [CTNNB1]/121387430 [CTNNB1] activates the complex of 121391070 [TCF7]/121379435 [TCF7L2] + 121375784 [EP300].
- 121384647 [CTNNA] inhibits 121379525 [IKBKA].
- 121385789 [GSK3B] inhibits 121381587 [CTNNB1]/121387430 [CTNNB1] by phosphorylation.
- 121378637 [AXIN1] activates the complex of 121385789 [GSK3B] + 121373432 [APC] + 121382961 [CSNK1A]/121388239 [CSNK1A].
- 121368843 [CDH23] group binds 121381587 [CTNNB1]/121387430 [CTNNB1] and 121381075 [CTNND2].
- 121368843 [CDH23] group activates 121387807 [EGFR], 121385852 [FGFR1] group (121385852 [FGFR1], 121386032 [FGFR1], 121386653 [FGFR1], 121386776 [FGFR1], 121390303 [FGFR1]) and 121369173 [MET].
- 121381587 [CTNNB1]/121387430 [CTNNB1] binds 121384647 [CTNNA].
- 121384647 [CTNNA] binds 121388140 [AJUBA], 121373886 [ACTB_G1] group and 121372588 [AF6] group (121372588 [AF6], 121373371 [TJP1], 121381142 [VCL], 121370337 [ACTN1_4]).
- 121384647 [CTNNA] activates 121368286 [NF2].
- 121388140 [AJUBA] indirectly activates the complex of 121371837 [TEAD] + 121375340 [YAP1].
- 121388140 [AJUBA] inhibits the complex of 121371836 [LATS1_2] + 121378206 [MOB1].
- The complex of 121371836 [LATS1_2] + 121378206 [MOB1] inhibits the complex of 121371837 [TEAD] + 121375340 [YAP1] by phosphorylation.
- 121372588 [AF6] group binds 121373886 [ACTB_G1] group.
- 121368286 [NF2] activates the complex of 121371301 [SAV1] + 121378133 [STK3].
- The complex of 121371301 [SAV1] + 121378133 [STK3] activates 121371836 [LATS1_2] by phosphorylation.
- 121374046 [PCDHD1] group (121374046 [PCDHD1], 121374906 [PCDHD1], 121374909 [PCDHD1], 121375980 [PCDHD1]) inhibits 121368333 [PPP1C] group (121368333 [PPP1C], 121371097 [PPP1C], 121378469 [PPP1C], 121383388 [PPP1C]) and 121381587 [CTNNB1]/121387430 [CTNNB1].
- 121387807 [EGFR] indirectly activates 121371789 [RRAS2]/121382116 [MRAS]/121381435 [KRAS].
- 121385651 [MAP2K1] activates 121368294 [ERK] by phosphorylation.
- The complex of 121380506 [NCKAP1] + 121374966 [CYFIP] activates 121383444 [ARPC5] group.
- 121373886 [ACTB_G1] group indirectly activates 121374577 [GABRA] group (121374577 [GABRA], 121374697 [GABRA], 121375773 [GABRB], 121387632 [GABRG]).
- 121391969 [SHOC2] activates 121371789 [RRAS2]/121382116 [MRAS]/121381435 [KRAS].
- 121368843 [CDH23] group binds 121382189 [USH1C]/121379378 [USH1G].
- 121382189 [USH1C]/121379378 [USH1G] binds 121368287 [MYO1] group (121368287 [MYO1], 121380058 [MYO1], 121381090 [MYO1], 121385546 [MYO1], 121373100 [MYO7A], 121373667 [MYO7A]).
- 121367622 [WNT16] group activates the complex of 121373809 [LRP5_6]/121381929 [LRP5_6]/121389163 [LRP5_6] + 121370806 [FZD9_10] group.
- The complex of 121373809 [LRP5_6]/121381929 [LRP5_6]/121389163 [LRP5_6] + 121370806 [FZD9_10] group indirectly activates 121381587 [CTNNB1]/121387430 [CTNNB1].
- 121381587 [CTNNB1]/121387430 [CTNNB1] activates the complex of 121391070 [TCF7]/121379435 [TCF7L2] + 121375784 [EP300].
- 121367935 [CELSR1] binds the complex of 121367935 [CELSR1] + 121386673 [VANGL].
- 121375658 [FAT1_3] binds 121389829 [RERE], 121380506 [NCKAP1]/121374966 [CYFIP] and 121370359 [EVL].
- 121386673 [VANGL] activates 121367492 [PRICKLE].
- 121391184 [WNT5]/121374041 [WNT11] activates the complex of 121367935 [CELSR1] + 121370806 [FZD9_10] group.
- The complex of 121367935 [CELSR1] + 121370806 [FZD9_10] group activates the complex of 121390335 [DVL] + 121370807 [ANKRD6]/121381946 [ANKRD6].
- The complex of 121390335 [DVL] + 121370807 [ANKRD6]/121381946 [ANKRD6] activates 121370632 [DAAM].
- The complex of 121390335 [DVL] + 121370807 [ANKRD6]/121381946 [ANKRD6] indirectly activates 121372280 [RAC1] group.
- 121370632 [DAAM] dissociates from 121368415 [RHOA] group.
- 121368415 [RHOA] group indirectly activates 121379983 [JNK].
- 121372280 [RAC1] group indirectly activates 121379983 [JNK].

Genes:
- 121368068: protein Wnt-2b-A-like [K00182]
- 121382453: protein Wnt-4-like [K00408]
- 121390510: protein Wnt-4-like isoform X1 [K00408]
- 121391184: protein Wnt-5a-like [K00444]
- 121387828: protein Wnt-6-like [K00445]
- 121367961: protein Wnt-7b-like [K00572]
- 121379744: protein Wnt-8b-like [K00714]
- 121387091: protein Wnt-9a-like [K01064]
- 121387767: protein Wnt-10a-like isoform X1 [K01357]
- 121374041: protein Wnt-11b-2-like [K01384]
- 121367622: protein Wnt-16-like [K01558]
- 121373432: LOW QUALITY PROTEIN: adenomatous polyposis coli protein-like [K02085]
- 121381587: LOW QUALITY PROTEIN: catenin beta-like [K02105]
- 121387430: catenin beta-like [K02105]
- 121378637: axin-1-like [K02157]
- 121390335: segment polarity protein dishevelled homolog DVL-3-like isoform X1 [K02353]
- 121370506: frizzled-4-like [K02354]
- 121387322: frizzled-5-like [K02375]
- 121387062: frizzled-2-like [K02432]
- 121378614: nuclear factor NF-kappa-B p105 subunit-like [K02580]
- 121391070: LOW QUALITY PROTEIN: transcription factor 7-like [K02620]
- 121370806: frizzled-9-like [K02842]
- 121373809: low-density lipoprotein receptor-related protein 4-like [K03068]
- 121381929: low-density lipoprotein receptor-related protein 6-like [K03068]
- 121389163: uncharacterized protein LOC121389163 [K03068]
- 121385789: glycogen synthase kinase-3 beta-like isoform X1 [K03083; EC 2.7.11.26]
- 121387040: protein Wnt-1-like isoform X1 [K03209]
- 121387807: LOW QUALITY PROTEIN: epidermal growth factor receptor-like [K04361; EC 2.7.10.1]
- 121385852: fibroblast growth factor receptor homolog 1-like [K04362; EC 2.7.10.1]
- 121386032: fibroblast growth factor receptor 3-like [K04362; EC 2.7.10.1]
- 121386653: tyrosine kinase receptor Cad96Ca-like [K04362; EC 2.7.10.1]
- 121386776: fibroblast growth factor receptor 4-like [K04362; EC 2.7.10.1]
- 121390303: fibroblast growth factor receptor 3-like [K04362; EC 2.7.10.1]
- 121385651: dual specificity mitogen-activated protein kinase kinase 1-like isoform X1 [K04368; EC 2.7.12.2]
- 121368294: mitogen-activated protein kinase 1-like isoform X1 [K04371; EC 2.7.11.24]
- 121372280: rho-related protein rac1B-like [K04392]
- 121374565: ras-related C3 botulinum toxin substrate 1-like [K04392]
- 121384315: ras-related C3 botulinum toxin substrate 1-like [K04392]
- 121390209: LOW QUALITY PROTEIN: cell division control protein 42 homolog [K04392]
- 121392061: LOW QUALITY PROTEIN: ras-related protein ced-10-like [K04392]
- 121369732: LOW QUALITY PROTEIN: cell division control protein 42 homolog [K04393]
- 121371137: cdc42 homolog [K04393]
- 121371982: cell division control protein 42 homolog [K04393]
- 121372281: cdc42 homolog [K04393]
- 121390157: cell division control protein 42 homolog [K04393]
- 121390677: cell division control protein 42 homolog [K04393]
- 121378133: serine/threonine-protein kinase 3-like isoform X1 [K04412]
- 121379983: stress-activated protein kinase JNK-like isoform X1 [K04440; EC 2.7.11.24]
- 121366960: LOW QUALITY PROTEIN: mitogen-activated protein kinase 14-like [K04441; EC 2.7.11.24]
- 121369194: mitogen-activated protein kinase 14-like isoform X1 [K04441; EC 2.7.11.24]
- 121379525: inhibitor of nuclear factor kappa-B kinase subunit alpha-like [K04467; EC 2.7.11.10]
- 121379435: transcription factor 7-like 2 isoform X1 [K04491]
- 121375784: CREB-binding protein-like isoform X1 [K04498; EC 2.3.1.48]
- 121371495: presenilin-2-like [K04505; EC 3.4.23.-]
- 121386673: vang-like protein 2 [K04510]
- 121367492: prickle planar cell polarity protein 3-like isoform X1 [K04511]
- 121370632: disheveled-associated activator of morphogenesis 2-like [K04512]
- 121368415: ras-like GTP-binding protein RHO [K04513]
- 121369404: rho-related GTP-binding protein RhoA-A-like [K04513]
- 121369405: ras-like GTP-binding protein rhoA [K04513]
- 121372553: ras-like GTP-binding protein Rho1 [K04513]
- 121380761: rho-related GTP-binding protein RhoA-D-like [K04513]
- 121380762: ras-like GTP-binding protein Rho1 [K04513]
- 121376137: rho-associated protein kinase 2-like [K04514, K17388; EC 2.7.11.39, 2.7.11.39]
- 121367935: cadherin EGF LAG seven-pass G-type receptor 1 [K04600]
- 121371883: NF-kappa-B inhibitor epsilon-like [K04734]
- 121381071: NF-kappa-B inhibitor alpha-like [K04734]
- 121371239: putative transcription factor p65 homolog isoform X1 [K04735]
- 121378232: voltage-gated sodium channel type II beta [K04846]
- 121369173: hepatocyte growth factor receptor-like [K05099; EC 2.7.10.1]
- 121373623: tyrosine-protein kinase RYK-like [K05128; EC 2.7.10.1]
- 121374577: LOW QUALITY PROTEIN: gamma-aminobutyric acid receptor alpha-like [K05175]
- 121374697: gamma-aminobutyric acid receptor subunit alpha-2-like [K05175]
- 121375773: gamma-aminobutyric acid receptor subunit beta-like [K05181]
- 121387632: uncharacterized protein LOC121387632 isoform X1 [K05186]
- 121389829: arginine-glutamic acid dipeptide repeats protein-like [K05628]
- 121384647: catenin alpha-2-like isoform X1 [K05691]
- 121373886: actin, cytoplasmic-like [K05692]
- 121374108: actin-5-like isoform X1 [K05692]
- 121374109: actin-5 [K05692]
- 121374110: actin, cytoplasmic [K05692]
- 121374111: LOW QUALITY PROTEIN: actin-like [K05692]
- 121374286: actin, cytoplasmic 3-like [K05692]
- 121376475: actin, adductor muscle-like isoform X1 [K05692]
- 121376515: actin, cytoplasmic-like [K05692]
- 121378579: actin-2-like [K05692]
- 121378761: actin, cytoplasmic 1-like [K05692]
- 121384432: actin, adductor muscle [K05692]
- 121370337: alpha-actinin-like isoform X1 [K05699]
- 121381142: vinculin-like isoform X1 [K05700]
- 121373371: tight junction protein ZO-1-like isoform X1 [K05701]
- 121372588: afadin [K05702]
- 121374936: focal adhesion kinase 1-like isoform X1 [K05725; EC 2.7.10.2]
- 121383461: guanine nucleotide exchange factor VAV [K05730]
- 121374966: cytoplasmic FMR1 interacting protein [K05749]
- 121380506: NCK-associated protein 1 [K05750]
- 121383444: actin-related protein 2\/3 complex subunit 5-like [K05754]
- 121368060: actin-related protein 2\/3 complex subunit 4 [K05755]
- 121391613: actin-related protein 2\/3 complex subunit 3-A-like [K05756]
- 121378550: actin-related protein 2\/3 complex subunit 1A-B-like isoform X1 [K05757]
- 121391170: actin-related protein 2\/3 complex subunit 1A-like [K05757]
- 121380616: actin-related protein 2\/3 complex subunit 2-like [K05758]
- 121371653: MAGUK p55 subfamily member 5 [K06091]
- 121376453: multiple PDZ domain protein [K06095]
- 121386507: presenilin enhancer 2 [K06170]
- 121386315: nicastrin [K06171]
- 121381872: gamma-secretase subunit APH-1 [K06172]
- 121368333: serine/threonine-protein phosphatase alpha-2 isoform [K06269; EC 3.1.3.16]
- 121371097: serine/threonine-protein phosphatase PP1-beta catalytic subunit [K06269; EC 3.1.3.16]
- 121378469: serine/threonine-protein phosphatase PP1-like isoform X1 [K06269; EC 3.1.3.16]
- 121383388: serine/threonine-protein phosphatase PP1-beta catalytic subunit-like [K06269; EC 3.1.3.16]
- 121367348: 14-3-3 protein epsilon-like [K06630]
- 121378206: MOB kinase activator 1 [K06685]
- 121369787: disintegrin and metalloproteinase domain-containing protein 10-like [K06704; EC 3.4.24.81]
- 121370310: disintegrin and metalloproteinase domain-containing protein 10-like [K06704; EC 3.4.24.81]
- 121370363: disintegrin and metalloproteinase domain-containing protein 10-like [K06704; EC 3.4.24.81]
- 121372011: disintegrin and metalloproteinase domain-containing protein 10-like [K06704; EC 3.4.24.81]
- 121372012: disintegrin and metalloproteinase domain-containing protein 10-like [K06704; EC 3.4.24.81]
- 121373320: disintegrin and metalloproteinase domain-containing protein 10-like isoform X1 [K06704; EC 3.4.24.81]
- 121373354: disintegrin and metalloproteinase domain-containing protein 10-like [K06704; EC 3.4.24.81]
- 121368843: cadherin-23-like [K06813]
- 121368846: cadherin-23-like [K06813]
- 121379486: cadherin-23-like [K06813]
- 121379735: cadherin-23-like [K06813]
- 121380721: cadherin-23-like [K06813]
- 121381435: GTPase HRas isoform X1 [K07827]
- 121371789: ras-related protein R-Ras2-like [K07830]
- 121382116: Ras-related protein M-Ras [K07831]
- 121380182: ras-related C3 botulinum toxin substrate 1 [K07861]
- 121371836: serine/threonine-protein kinase LATS1-like [K08791; EC 2.7.11.1]
- 121382961: casein kinase I [K08957; EC 2.7.11.1]
- 121388239: casein kinase I-like [K08957; EC 2.7.11.1]
- 121371837: transcriptional enhancer factor TEF-1-like isoform X1 [K09448]
- 121368287: unconventional myosin-Ic-like [K10356]
- 121380058: unconventional myosin-Ie-like [K10356]
- 121381090: unconventional myosin-Id-like [K10356]
- 121385546: unconventional myosin-Ib-like [K10356]
- 121373100: myosin-VIIa-like isoform X1 [K10359]
- 121373667: myosin-VIIa-like [K10359]
- 121376751: 14-3-3-like protein 2 [K16197]
- 121389627: 14-3-3 protein beta/alpha-1-like [K16197]
- 121374046: protocadherin-9-like [K16498]
- 121374906: protocadherin-11 X-linked-like isoform X1 [K16498]
- 121374909: protocadherin-11 X-linked-like isoform X1 [K16498]
- 121375980: protocadherin-9-like [K16498]
- 121375658: protocadherin Fat 1-like isoform X1 [K16506]
- 121376485: protocadherin-16/23 [K16507]
- 121388140: Wilms tumor protein 1-interacting protein homolog isoform X1 [K16682]
- 121368286: merlin-like [K16684]
- 121371301: scaffold protein salvador [K16686]
- 121375340: transcriptional coactivator YAP1 [K16687]
- 121371250: actin-related protein 2 [K17260]
- 121387384: actin-related protein 3-A [K18584]
- 121391969: leucine-rich repeat protein SHOC-2-like [K19613]
- 121370807: uncharacterized protein LOC121370807 [K21435]
- 121381946: serine/threonine-protein phosphatase 6 regulatory ankyrin repeat subunit C-like [K21435]
- 121382189: harmonin-like [K21877]
- 121379378: Usher syndrome type-1G protein homolog [K21878]
- 121379053: transmembrane channel-like protein 7 isoform X1 [K21988]
- 121379058: transmembrane channel-like protein 7 isoform X1 [K21988]
- 121380169: transmembrane channel-like protein 7 [K21988]
- 121382313: transmembrane channel-like protein 7 isoform X1 [K21988]
- 121387293: transmembrane channel-like protein 3 [K21988]
- 121390432: transmembrane channel-like protein 3 [K21988]
- 121370359: Ena/VASP-like protein [K23487]
- 121381075: catenin delta-2-like isoform X1 [K23491]
- 121381734: calcium and integrin-binding family member 3-like isoform X1 [K23837]
- 121381919: calcium and integrin-binding family member 3-like [K23837]
- 121369199: LHFPL tetraspan subfamily member 3 protein-like [K23893]
- 121369200: LHFPL tetraspan subfamily member 3 protein-like isoform X1 [K23893]
- 121373536: LHFPL tetraspan subfamily member 2a protein-like [K23893]
- 121388289: LHFPL tetraspan subfamily member 6 protein-like [K23893]
- 121382156: transmembrane inner ear expressed protein [K23907]
